Nucleotide excision repair - Manis javanica (Malayan pangolin)
KEGG pathway mjv03420
Organism: Manis javanica (Malayan pangolin) (Eukaryotes > Animals > Mammals > Pholidota)
The steps and any description are KEGG's general ones. This genome's genes are matched to them by orthology.
Class: Genetic Information Processing > Replication and repair

Nucleotide excision repair (NER) is a mechanism to recognize and repair bulky DNA damage caused by compounds, environmental carcinogens, and exposure to UV-light. In humans hereditary defects in the NER pathway are linked to at least three diseases: xeroderma pigmentosum (XP), Cockayne syndrome (CS), and trichothiodystrophy (TTD). The repair of damaged DNA involves at least 30 polypeptides within two different sub-pathways of NER known as transcription-coupled repair (TCR-NER) and global genome repair (GGR-NER). TCR refers to the expedited repair of lesions located in the actively transcribed strand of genes by RNA polymerase II (RNAP II). In GGR-NER the first step of damage recognition involves XPC-hHR23B complex together with XPE complex (in prokaryotes, uvrAB complex). The following steps of GGR-NER and TCR-NER are similar.

Genes:
- RBX1 (108394317): E3 ubiquitin-protein ligase RBX1 isoform X1 [K03868; EC 2.3.2.32]
- CUL4B (108404397): cullin-4B isoform X1 [K10609]
- CUL4A (108398702): cullin-4A isoform X1 [K10609]
- DDB1 (108392382): DNA damage-binding protein 1 [K10610]
- DDB2 (108388647): LOW QUALITY PROTEIN: DNA damage-binding protein 2 [K10140]
- XPC (108400073): DNA repair protein complementing XP-C cells isoform X1 [K10838]
- RAD23B (108405462): UV excision repair protein RAD23 homolog B [K10839]
- RAD23A (108399666): UV excision repair protein RAD23 homolog A isoform X1 [K10839]
- 108397088: LOW QUALITY PROTEIN: UV excision repair protein RAD23 homolog B-like [K10839]
- CETN2 (108402572): centrin-2 [K10840]
- ERCC8 (108399185): DNA excision repair protein ERCC-8 isoform X2 [K10570]
- ERCC6 (108390140): DNA excision repair protein ERCC-6 isoform X1 [K10841]
- UVSSA (108386532): UV-stimulated scaffold protein A [K23720]
- POLR2A (108406494): DNA-directed RNA polymerase II subunit RPB1 [K03006; EC 2.7.7.6]
- POLR2B (108402559): DNA-directed RNA polymerase II subunit RPB2 isoform X1 [K03010; EC 2.7.7.6]
- POLR2C (108407477): DNA-directed RNA polymerase II subunit RPB3 isoform X1 [K03011]
- POLR2D (108409812): DNA-directed RNA polymerase II subunit RPB4 [K03012]
- POLR2E (108388790): DNA-directed RNA polymerases I, II, and III subunit RPABC1 isoform X1 [K03013]
- POLR2F (108392689): DNA-directed RNA polymerases I, II, and III subunit RPABC2 [K03014]
- POLR2G (108393617): DNA-directed RNA polymerase II subunit RPB7 [K03015]
- POLR2H (108395273): DNA-directed RNA polymerases I, II, and III subunit RPABC3 isoform X1 [K03016]
- 108400990: DNA-directed RNA polymerases I, II, and III subunit RPABC3-like [K03016]
- POLR2I (108396957): DNA-directed RNA polymerase II subunit RPB9 isoform X1 [K03017]
- POLR2L (118971133): DNA-directed RNA polymerases I, II, and III subunit RPABC5 [K03007]
- POLR2K (108394018): DNA-directed RNA polymerases I, II, and III subunit RPABC4 [K03009]
- 108396067: DNA-directed RNA polymerases I, II, and III subunit RPABC4-like [K03009]
- 108404724: DNA-directed RNA polymerases I, II, and III subunit RPABC4-like [K03009]
- POLR2J (108383780): DNA-directed RNA polymerase II subunit RPB11-a [K03008]
- POLR2M (108391414): protein GRINL1A [K21987]
- 118971667: LOW QUALITY PROTEIN: DNA-directed RNA polymerase II subunit GRINL1A-like [K21987]
- CDK7 (108383293): cyclin-dependent kinase 7 isoform X1 [K02202; EC 2.7.11.22, 2.7.11.23]
- MNAT1 (108410272): CDK-activating kinase assembly factor MAT1 [K10842]
- CCNH (108394496): cyclin-H isoform X1 [K06634]
- ERCC3 (108387328): general transcription and DNA repair factor IIH helicase subunit XPB isoform X1 [K10843; EC 5.6.2.4]
- ERCC2 (108391018): general transcription and DNA repair factor IIH helicase subunit XPD isoform X1 [K10844; EC 5.6.2.3]
- 108389688: LOW QUALITY PROTEIN: general transcription factor IIH subunit 5-like [K10845]
- GTF2H1 (108405101): general transcription factor IIH subunit 1 isoform X1 [K03141]
- GTF2H2 (108384354): general transcription factor IIH subunit 2 [K03142]
- GTF2H3 (108401683): general transcription factor IIH subunit 3 [K03143]
- GTF2H4 (108409887): general transcription factor IIH subunit 4 isoform X1 [K03144]
- XPA (108395667): DNA repair protein complementing XP-A cells isoform X1 [K10847]
- RPA1 (108391811): replication protein A 70 kDa DNA-binding subunit isoform X1 [K07466]
- RPA2 (108389751): replication protein A 32 kDa subunit isoform X1 [K10739]
- RPA3 (108406055): replication protein A 14 kDa subunit [K10740]
- ERCC4 (108403621): DNA repair endonuclease XPF isoform X1 [K10848; EC 3.1.-.-]
- ERCC1 (108391023): DNA excision repair protein ERCC-1 isoform X5 [K10849]
- POLD1 (108397927): DNA polymerase delta catalytic subunit isoform X1 [K02327; EC 2.7.7.7]
- POLD2 (108400673): DNA polymerase delta subunit 2 isoform X4 [K02328]
- POLD3 (108401841): DNA polymerase delta subunit 3 isoform X2 [K03504]
- POLD4 (108393158): DNA polymerase delta subunit 4 [K03505]
- POLE (108395294): DNA polymerase epsilon catalytic subunit A isoform X1 [K02324; EC 2.7.7.7]
- POLE2 (108406356): DNA polymerase epsilon subunit 2 isoform X1 [K02325; EC 2.7.7.7]
- POLE3 (108390095): DNA polymerase epsilon subunit 3 [K02326; EC 2.7.7.7]
- POLE4 (108389978): DNA polymerase epsilon subunit 4 isoform X1 [K03506; EC 2.7.7.7]
- PCNA (108398376): proliferating cell nuclear antigen [K04802]
- RFC1 (108401103): replication factor C subunit 1 [K10754]
- RFC2 (108409125): replication factor C subunit 2 isoform X1 [K10755]
- RFC4 (108385677): replication factor C subunit 4 [K10755]
- RFC3 (108385932): replication factor C subunit 3 isoform X1 [K10756]
- RFC5 (108401963): replication factor C subunit 5 isoform X1 [K10756]
- LIG1 (108385077): DNA ligase 1 isoform X1 [K10747; EC 6.5.1.1, 6.5.1.6, 6.5.1.7]

Related pathways:
- RNA polymerase; Ubiquitin mediated proteolysis
